Organism: Chlorocebus sabaeus
Source: Rat Genome Database Pathway Ontology annotations
Evidence codes: ISO sequence orthology

Genes annotated directly: ISO from SMPDB (14):
GBE1 UGDH PGM1 GYS2 GCK AGL GPI UGP2 PGM2L1 PYGL LOC103246928 HK2 MGAM SI

Pathway: glycogen storage disease type VI pathway
A type of glycogen storage disease pathway involving the liver phosphorylase.
Identifier: PW:0001996
Synonyms: glycogen storage disease pathway, type VI; hepatic glycogen phosphorylase deficiency pathway; hepatophosphorylase deficiency glycogenosis pathway
Parent terms: is a glycogen storage disease pathway
